# Fluorobenzoate degradation - Pseudomonas beijingensis
KEGG pathway pbej00364
Organism: Pseudomonas beijingensis (Prokaryotes > Bacteria > other Gammaproteobacteria > Pseudomonas)
Genes are placed on KEGG's reference pathway by orthology. The organism may not use every step.
Only part of this genome's gene assignments is listed here.
Class: Metabolism > Xenobiotics biodegradation and metabolism

Reactions
3-Fluorocatechol => 2-Fluoro-cis,cis-muconate. 3-Fluorocatechol + Oxygen <=> 2-Fluoro-cis,cis-muconate (R08114, EC 1.13.11.1). Catalysed by catechol 1,2-dioxygenase: catA (PSH84_16140).
4-Fluorocatechol => 3-Fluoro-cis,cis-muconate. 4-Fluorocatechol + Oxygen <=> 3-Fluoro-cis,cis-muconate (R08115, EC 1.13.11.1). Catalysed by catechol 1,2-dioxygenase: catA.
